Nucleotide metabolism > deoxynucleotides > catabolism
Physcomitrium patens, MapMan bin assignment (PLAZA 5.0)

Identifier: 6.3.3
Parent bin: Nucleotide metabolism > deoxynucleotides
Child terms with annotated genes: Nucleotide metabolism > deoxynucleotides > catabolism > dCMP deaminase (1); Nucleotide metabolism > deoxynucleotides > catabolism > deoxyuridine triphosphatase (DUT) (1); Nucleotide metabolism > deoxynucleotides > catabolism > deoxyguanidine triphosphatase (VEN4) (1)

Nucleotide metabolism > deoxynucleotides > catabolism > dCMP deaminase (1):
- LOC112294786 (uncharacterized LOC112294786)

Nucleotide metabolism > deoxynucleotides > catabolism > deoxyuridine triphosphatase (DUT) (1):
LOC112293135

Nucleotide metabolism > deoxynucleotides > catabolism > deoxyguanidine triphosphatase (VEN4) (1):
- LOC112294858 (uncharacterized LOC112294858)
